GDP-L-fucose biosynthesis via de novo pathway in Algoriphagus kandeliae

Class: Nucleotide-sugar biosynthesis. Proteins placed by automatic annotation (unreviewed entries).

Sub-pathway: GDP-L-fucose from GDP-alpha-D-mannose
Step 2 of 2: GDP-L-fucose synthase (EC 1.1.1.271). Genes: fcl (E4S40_01725, A0A4Y9R0D6)
  GDP-beta-L-fucose + NADP(+) = GDP-4-dehydro-alpha-D-rhamnose + NADPH + H(+) [RHEA:18885]
